2213046.3 (emmamglass/ProbioticsAndWomensHealth): Pentose and glucuronate interconversions
Organism: Robertkochia solimangrovi
21 reactions and 27 genes.
The model file names no subsystems; reactions are grouped by the subsystem or pathway that their identifiers have in BiGG, VMH, KEGG or MetaCyc, so a group may be only a fragment of its pathway.
The model names genes by KEGG entries, such as fjg:BB050_03225. These are probably homologs, not this organism's own genes.

1. D-Altronate:NAD+ 3-oxidoreductase, EC 1.1.1.58
   D-Altronate + NAD <=> D-Tagaturonate + NADH + H+  (cytosol)
   Genes: fjg:BB050_03225

2. D-Galacturonate aldose-ketose-isomerase, EC 5.3.1.12
   galacturonate <=> D-Tagaturonate  (cytosol)
   Genes: emar:D1013_00530

3. beta-D-glucuronoside glucuronosohydrolase, EC 3.2.1.31
   Glucuronide + H2O <=> Alcohol + beta-D-Glucuronic acid  (cytosol)
   Genes: taj:C1A40_16100 or marf:CJ739_3007

4. D-glucuronate aldose-ketose-isomerase, EC 5.3.1.12
   beta-D-Glucuronic acid <=> D-Fructuronate  (cytosol)
   Genes: emar:D1013_00530

5. 2,5-dioxopentanoate:NADP+ 5-oxidoreductase, EC 1.2.1.26, 1.2.1.3
   2,5-Dioxopentanoate + H2O + NADP <=> NADPH + 2-Oxoglutarate + 2 H+  (cytosol)
   Genes: gaa:HX109_06965 or fjo:Fjoh_4713 or emar:D1013_13445

6. D-xylose:NADP+ 1-oxidoreductase, EC 1.1.1.179
   beta-D-Xylose + NADP <=> D-Xylonolactone + NADPH + H+  (cytosol)
   Genes: pswu:SY83_04270 or ppol:X809_10930

7. D-xylose:NAD+ 1-oxidoreductase, EC 1.1.1.121
   NAD + beta-D-Xylose <=> NADH + H+ + D-Xylonolactone  (cytosol)
   Genes: pswu:SY83_04270 or ppol:X809_10930

8. ATP:D-ribulose 5-phosphotransferase, EC 2.7.1.16
   alpha-D-Ribulose + ATP <=> ADP + H+ + D-Ribulose5-phosphate  (cytosol)
   Genes: mrs:Murru_0599

9. 4-(4-Deoxy-Alpha-D-Galact-4-Enuronosyl)-D-Galacturonate Lyase, EC 4.2.2.6
   4-(4-Deoxy-alpha-D-gluc-4-enuronosyl)-D-galacturonate => 2 5-Dehydro-4-deoxy-D-glucuronate  (cytosol)
   Genes: grs:C7S20_10175 or gba:J421_5650

10. 5-Dehydro-4-deoxy-D-glucuronate ketol-isomerase, EC 5.3.1.17
   5-Dehydro-4-deoxy-D-glucuronate <=> 2,5-Diketo-3-deoxy-D-gluconate  (cytosol)
   Genes: emar:D1013_02360

11. 2-Dehydro-3-deoxy-D-gluconate:NAD+ 5-oxidoreductase, EC 1.1.1.125, 1.1.1.127
   2-keto-3-deoxygluconate + NAD <=> 2,5-Diketo-3-deoxy-D-gluconate + NADH + H+  (cytosol)
   Genes: ssif:AL483_12155 or vgo:GJW-30_1_03900

12. D-Altronate Hydro-Lyase (2-Dehydro-3-Deoxy-D-Gluconate-Forming), EC 4.2.1.7
   D-Altronate => H2O + 2-keto-3-deoxygluconate  (cytosol)
   Genes: pob:LPB03_10135

13. L-Lyxose Aldose-Ketose-Isomerase, EC 5.3.1.-
   L-Lyxulose <=> L-Lyxose  (cytosol)
   Genes: marf:CJ739_3749

14. D-xylose aldose-ketose-isomerase, EC 5.3.1.5
   alpha-D-Xylose <=> D-Lyxulose  (cytosol)
   Genes: mut:GVT53_14115

15. Xylulokinase, EC 2.7.1.17
   D-Lyxulose + ATP <=> ADP + H+ + D-Xylulose5-phosphate  (cytosol)
   Genes: mrs:Murru_1605

16. L-ribulose-5-phosphate 4-epimerase, EC 5.1.3.4
   L-ribulose-5-phosphate <=> D-Xylulose5-phosphate  (cytosol)
   Genes: zpr:ZPR_2147 or myr:MYRA21_3191

17. D-Lyxose aldose-ketose-isomerase, EC 5.3.1.15
   D-Lyxulose <=> alpha-D-Lyxose  (cytosol)
   Genes: bgd:bgla_2g10900

18. D-mannonate hydro-lyase, EC 4.2.1.8
   D-Mannonate => H2O + 2-keto-3-deoxygluconate  (cytosol)
   Genes: fcm:BIW12_04940 or mut:GVT53_14060

19. L-Arabinose aldose-ketose-isomerase, EC 5.3.1.4
   alpha-L-Arabinose <=> L-Ribulose  (cytosol)
   Genes: fjg:BB050_01482

20. ATP:L-ribulose 5-phosphotransferase, EC 2.7.1.16
   L-Ribulose + ATP <=> L-ribulose-5-phosphate + ADP + H+  (cytosol)
   Genes: mrs:Murru_0599

21. Ribulose Phosphate 3 Epimerase, EC 5.-.-.-, 5.1.3.1, 5.1.3.22
   L-ribulose-5-phosphate <=> L-Xylulose 5-phosphate  (cytosol)
   Genes: cell:CBR65_17115 or kphy:AOZ06_32990